UDP-alpha-D-xylose biosynthesis in Endobacterium cereale

Class: Nucleotide-sugar biosynthesis. Proteins placed by automatic annotation (unreviewed entries).

Other members. Genes: GAO09_08745 (A0A6A8ABG6)
